EMBL GEMs Asanoa ishikariensis DSM 44718: Cofactor and Prosthetic Group Biosynthesis
Organism: Asanoa ishikariensis DSM 44718
120 reactions and 128 genes.
The model file names no subsystems; reactions are grouped by the subsystem or pathway that their identifiers have in BiGG, VMH, KEGG or MetaCyc, so a group may be only a fragment of its pathway.

1. 4-aminobenzoate synthase, EC 4.1.3.38
   4-amino-4-deoxychorismate => 4-Aminobenzoate + H+ + Pyruvate  (cytosol)

2. Dihydropteroate synthase, EC 2.5.1.15
   4-Aminobenzoate + 6-hydroxymethyl-dihydropterin pyrophosphate => Dihydropteroate + Diphosphate  (cytosol)
   Genes: WP_090791734.1 or WP_090804693.1

3. Dihydrofolate synthase, EC 6.3.2.17
   ATP + Dihydropteroate + L-Glutamate => ADP + 7,8-Dihydrofolate + H+ + Phosphate  (cytosol)
   Genes: WP_090804647.1

4. Dihydrofolate reductase, EC 1.5.1.3
   7,8-Dihydrofolate + H+ + NADPH <=> NADP+ + 5,6,7,8-Tetrahydrofolate  (cytosol)

5. 1-deoxy-D-xylulose 5-phosphate synthase, EC 2.2.1.7
   Glyceraldehyde 3-phosphate + H+ + Pyruvate => CO2 + 1-deoxy-D-xylulose 5-phosphate  (cytosol)
   Genes: WP_090797597.1

6. 1-deoxy-D-xylulose reductoisomerase, EC 1.1.1.267
   1-deoxy-D-xylulose 5-phosphate + H+ + NADPH => 2-C-methyl-D-erythritol 4-phosphate + NADP+  (cytosol)
   Genes: WP_090794301.1

7. 2-C-methyl-D-erythritol 4-phosphate cytidylyltransferase, EC 2.7.7.60
   2-C-methyl-D-erythritol 4-phosphate + CTP + H+ => 4-(cytidine 5'-diphospho)-2-C-methyl-D-erythritol + Diphosphate  (cytosol)
   Genes: WP_090804329.1

8. 4-(cytidine 5'-diphospho)-2-C-methyl-D-erythritol kinase, EC 2.7.1.148
   4-(cytidine 5'-diphospho)-2-C-methyl-D-erythritol + ATP => 2-phospho-4-(cytidine 5'-diphospho)-2-C-methyl-D-erythritol + ADP + H+  (cytosol)
   Genes: WP_090792041.1

9. 2-C-methyl-D-erythritol 2,4-cyclodiphosphate synthase, EC 4.6.1.12
   2-phospho-4-(cytidine 5'-diphospho)-2-C-methyl-D-erythritol => 2-C-methyl-D-erythritol 2,4-cyclodiphosphate + CMP  (cytosol)
   Genes: WP_090804327.1

10. 2C-methyl-D-erythritol 2,4 cyclodiphosphate dehydratase
   2-C-methyl-D-erythritol 2,4-cyclodiphosphate + NADH => 1-hydroxy-2-methyl-2-(E)-butenyl 4-diphosphate + H2O + NAD+  (cytosol)
   Genes: WP_090794308.1

11. 1-hydroxy-2-methyl-2-(E)-butenyl 4-diphosphate reductase (dmpp), EC 1.17.1.2
   H+ + 1-hydroxy-2-methyl-2-(E)-butenyl 4-diphosphate + NADH => Dimethylallyl diphosphate + H2O + NAD+  (cytosol)
   Genes: WP_090789695.1 or WP_090790704.1 or WP_090797370.1

12. Dimethylallyltranstransferase, EC 2.5.1.1
   Dimethylallyl diphosphate + Isopentenyl diphosphate => Geranyl diphosphate + Diphosphate  (cytosol)
   Genes: WP_090786409.1 or WP_090786999.1 or WP_090789699.1

13. Geranyltranstransferase, EC 2.5.1.10
   Geranyl diphosphate + Isopentenyl diphosphate => Farnesyl diphosphate + Diphosphate  (cytosol)
   Genes: WP_090786409.1 or WP_090786410.1 or WP_090786999.1 or WP_090792320.1

14. Octaprenyl pyrophosphate synthase, EC 2.5.1.90
   Farnesyl diphosphate + 5 Isopentenyl diphosphate => All-trans-Octaprenyl diphosphate + 5 Diphosphate  (cytosol)
   Genes: WP_090786409.1 or WP_090786999.1 or WP_090791456.1

15. 1,4-dihydroxy-2-naphthoate octaprenyltransferase, EC 2.5.1.74
   1,4-Dihydroxy-2-naphthoate + H+ + All-trans-Octaprenyl diphosphate => 2-Demethylmenaquinol 8 + CO2 + Diphosphate  (cytosol)
   Genes: WP_090789424.1 or (WP_090786863.1 and WP_090786869.1)

16. S-adenosylmethione:2-demthylmenaquinole methyltransferase (menaquinone 8), EC 2.1.1.163
   2-Demethylmenaquinol 8 + S-Adenosyl-L-methionine => S-Adenosyl-L-homocysteine + H+ + Menaquinol 8  (cytosol)
   Genes: WP_090794784.1

17. Isopentenyl-diphosphate D-isomerase, EC 5.3.3.2
   Isopentenyl diphosphate <=> Dimethylallyl diphosphate  (cytosol)
   Genes: WP_090786405.1

18. 1-hydroxy-2-methyl-2-(E)-butenyl 4-diphosphate reductase (ipdp), EC 1.17.1.2
   H+ + 1-hydroxy-2-methyl-2-(E)-butenyl 4-diphosphate + NADH => H2O + Isopentenyl diphosphate + NAD+  (cytosol)
   Genes: WP_090789695.1 or WP_090790704.1 or WP_090797370.1

19. Pyridoxine 5'-phosphate synthase
   1-deoxy-D-xylulose 5-phosphate + NAD+ + O-Phospho-4-hydroxy-L-threonine => CO2 + H+ + 2 H2O + NADH + Pyridoxine 5'-phosphate + Phosphate  (cytosol)

20. Pyridoxine 5'-phosphate oxidase, EC 1.4.3.5
   O2 + Pyridoxine 5'-phosphate => Hydrogen peroxide + Pyridoxal 5'-phosphate  (cytosol)
   Genes: WP_090788028.1 or WP_090791101.1

21. D-alanine transaminase
   D-Alanine + Pyridoxal 5'-phosphate => Pyridoxamine 5'-phosphate + Pyruvate  (cytosol)
   Genes: WP_090790442.1 or WP_090793303.1

22. Hypothetical enyme, EC 3.1.3.74
   H2O + Pyridoxamine 5'-phosphate => Phosphate + Pyridoxamine  (cytosol)
   Genes: WP_090800494.1

23. Pyridoxamine 5'-phosphate oxidase, EC 1.4.3.5
   H2O + O2 + Pyridoxamine 5'-phosphate => Hydrogen peroxide + Ammonium + Pyridoxal 5'-phosphate  (cytosol)
   Genes: WP_090788028.1 or WP_090791101.1

24. Alanine transaminase
   L-Alanine + Pyridoxal 5'-phosphate => Pyridoxamine 5'-phosphate + Pyruvate  (cytosol)
   Genes: WP_090790442.1 or WP_090793303.1

25. Pyridoxal 5-phosphate phosphatase, EC 3.1.3.74
   H2O + Pyridoxal 5'-phosphate => Phosphate + Pyridoxal  (cytosol)
   Genes: WP_090786078.1 or WP_090786080.1 or WP_090800494.1

26. Pyridoxal kinase, EC 2.7.1.35
   ATP + Pyridoxal => ADP + H+ + Pyridoxal 5'-phosphate  (cytosol)

27. Pyridoxine 5-phosphate phosphatase, EC 3.1.3.74
   H2O + Pyridoxine 5'-phosphate => Phosphate + Pyridoxine  (cytosol)
   Genes: WP_090786078.1 or WP_090800494.1

28. Thiazole phosphate synthesis
   ATP + L-Cysteine + 1-deoxy-D-xylulose 5-phosphate + L-Tyrosine => 4-Methyl-5-(2-phosphoethyl)-thiazole + L-Alanine + AMP + CO2 + H+ + H2O + Diphosphate + 4-Hydroxy-benzyl alcohol  (cytosol)
   Genes: WP_090802474.1 or WP_090802479.1

29. Thiamine-phosphate diphosphorylase, EC 2.5.1.3
   2-Methyl-4-amino-5-hydroxymethylpyrimidine diphosphate + 4-Methyl-5-(2-phosphoethyl)-thiazole + H+ => Diphosphate + Thiamin monophosphate  (cytosol)
   Genes: WP_090802468.1 or WP_090802895.1

30. Thiamine-phosphate kinase, EC 2.7.4.16
   ATP + Thiamin monophosphate => ADP + Thiamine diphosphate  (cytosol)
   Genes: WP_090794096.1

31. Thiamin pyrophosphatase, EC 3.6.1.15
   H2O + Thiamine diphosphate => H+ + Phosphate + Thiamin monophosphate  (cytosol)
   Genes: WP_090803142.1

32. Thiazole phosphate synthesis
   ATP + Dehydroglycine + 1-deoxy-D-xylulose 5-phosphate + H+ + IscS with bound sulfur + NADPH => 4-Methyl-5-(2-phosphoethyl)-thiazole + AMP + CO2 + 2 H2O + IscS sulfur acceptor protein + NADP+ + Diphosphate  (cytosol)
   Genes: (WP_090787767.1 and WP_090790325.1 and WP_090802476.1 and WP_090802895.1) or (WP_090787767.1 and WP_090793845.1 and WP_090802476.1 and WP_090802895.1)

33. ISC Cysteine desulfuration
   L-Cysteine + IscS sulfur acceptor protein => L-Alanine + IscS with bound sulfur  (cytosol)
   Genes: WP_090790325.1 or WP_090793845.1

34. S-adenosylmethione:2-demethylmenaquinone methyltransferase
   2-Demethylmenaquinone 8 + S-Adenosyl-L-methionine => S-Adenosyl-L-homocysteine + H+ + Menaquinone 8  (cytosol)
   Genes: WP_090794784.1

35. Aspartate 1-decarboxylase, EC 4.1.1.15
   L-Aspartate + H+ => Beta-Alanine + CO2  (cytosol)
   Genes: WP_090797653.1 or WP_090797872.1

36. Pantothenate synthase, EC 6.3.2.1
   Beta-Alanine + ATP + (R)-Pantoate => AMP + H+ + (R)-Pantothenate + Diphosphate  (cytosol)
   Genes: WP_090804363.1

37. Pantothenate kinase, EC 2.7.1.33
   ATP + (R)-Pantothenate => D-4'-Phosphopantothenate + ADP + H+  (cytosol)
   Genes: WP_090804355.1

38. Phosphopantothenate-cysteine ligase, EC 6.3.2.5
   D-4'-Phosphopantothenate + CTP + L-Cysteine => N-((R)-4-Phosphopantothenoyl)-L-cysteine + CMP + H+ + Diphosphate  (cytosol)
   Genes: WP_090790168.1 or WP_090797094.1

39. Phosphopantothenoylcysteine decarboxylase, EC 4.1.1.36
   N-((R)-4-Phosphopantothenoyl)-L-cysteine + H+ => CO2 + Pantetheine 4'-phosphate  (cytosol)
   Genes: WP_090790168.1 or WP_090797094.1

40. Pantetheine-phosphate adenylyltransferase, EC 2.7.7.3
   ATP + H+ + Pantetheine 4'-phosphate => Dephospho-CoA + Diphosphate  (cytosol)
   Genes: WP_090791200.1 or WP_090794119.1

41. Dephospho-CoA kinase, EC 2.7.1.24
   ATP + Dephospho-CoA => ADP + CoA + H+  (cytosol)
   Genes: WP_090790706.1

42. L-aspartate oxidase, EC 1.5.99
   L-Aspartate + Fumarate => H+ + Iminoaspartate + Succinate  (cytosol)
   Genes: WP_090804359.1

43. Quinolinate synthase, EC 2.5.1.72
   Dihydroxyacetone phosphate + Iminoaspartate => 2 H2O + Phosphate + Quinolinate  (cytosol)
   Genes: WP_090790313.1

44. Nicotinate-nucleotide diphosphorylase (carboxylating), EC 2.4.2.19
   2 H+ + 5-Phospho-alpha-D-ribose 1-diphosphate + Quinolinate => CO2 + Nicotinate D-ribonucleotide + Diphosphate  (cytosol)
   Genes: WP_090804357.1

45. Cobinamide adenyltransferase, EC 2.5.1.17
   ATP + Cobinamide + H+ <=> Adenosyl cobinamide + Inorganic triphosphate  (cytosol)
   Genes: WP_090795652.1

46. Cob(I)alamin adenosyltransferase, EC 2.5.1.17
   ATP + Cob(I)alamin + H+ <=> Adenosylcobalamin + Inorganic triphosphate  (cytosol)
   Genes: WP_090795652.1

47. Cobinamide adenyltransferase
   ATP + Cobinamide + H2O => Adenosyl cobinamide + Phosphate + Diphosphate  (cytosol)

48. Cob(I)alamin adenosyltransferase, EC 2.5.1.17
   ATP + Cob(I)alamin + H2O => Adenosylcobalamin + Phosphate + Diphosphate  (cytosol)

49. 3,4-Dihydroxy-2-butanone-4-phosphate synthase, EC 4.1.99.12
   D-Ribulose 5-phosphate => 3,4-dihydroxy-2-butanone 4-phosphate + Formate + H+  (cytosol)
   Genes: WP_090793893.1

50. Riboflavin synthase, EC 2.5.1.78
   4-(1-D-Ribitylamino)-5-aminouracil + 3,4-dihydroxy-2-butanone 4-phosphate => 6,7-Dimethyl-8-(1-D-ribityl)lumazine + 2 H2O + Phosphate  (cytosol)
   Genes: WP_090797130.1 and WP_090797136.1

51. Riboflavin synthase, EC 2.5.1.9
   2 6,7-Dimethyl-8-(1-D-ribityl)lumazine => 4-(1-D-Ribitylamino)-5-aminouracil + Riboflavin  (cytosol)
   Genes: WP_090797130.1 and WP_090797136.1

52. Riboflavin kinase, EC 2.7.1.26
   ATP + Riboflavin => ADP + FMN + H+  (cytosol)
   Genes: WP_090794418.1 or WP_090800863.1

53. FMN adenylyltransferase, EC 2.7.7.2
   ATP + FMN + H+ => FAD + Diphosphate  (cytosol)
   Genes: WP_090794418.1

54. FMN reductase, EC 1.5.1.42
   FMN + H+ + NADH => Reduced FMN + NAD+  (cytosol)
   Genes: WP_090786562.1 or WP_090791361.1 or WP_090803196.1 or WP_090803485.1

55. FMN reductase, EC 1.5.1.39
   FMN + H+ + NADPH => Reduced FMN + NADP+  (cytosol)
   Genes: WP_090786562.1 or WP_090803196.1 or WP_090803485.1

56. Erythrose 4-phosphate dehydrogenase, EC 1.2.1.72
   D-Erythrose 4-phosphate + H2O + NAD+ <=> 4-Phospho-D-erythronate + 2 H+ + NADH  (cytosol)

57. Erythronate 4-phosphate (4per) dehydrogenase, EC 1.1.1.290
   4-Phospho-D-erythronate + NAD+ <=> H+ + NADH + 2-Oxo-3-hydroxy-4-phosphobutanoate  (cytosol)

58. O-Phospho-4-hydroxy-L-threonine:2-oxoglutarate aminotransferase, EC 2.6.1.52
   L-Glutamate + 2-Oxo-3-hydroxy-4-phosphobutanoate <=> 2-Oxoglutarate + O-Phospho-4-hydroxy-L-threonine  (cytosol)
   Genes: WP_090787203.1

59. 4-Hydroxy-L-threonine synthase, EC 4.2.3.1
   H2O + O-Phospho-4-hydroxy-L-threonine => 4-Hydroxy-L-threonine + Phosphate  (cytosol)
   Genes: WP_090793471.1

60. 4-Hydroxy-L-threonine kinase, EC 2.7.1
   4-Hydroxy-L-threonine + ATP => ADP + H+ + O-Phospho-4-hydroxy-L-threonine  (cytosol)

61. GDP diphosphokinase, EC 2.7.6.5
   ATP + GDP => AMP + H+ + Guanosine 3',5'-bis(diphosphate)  (cytosol)
   Genes: WP_090791525.1

62. Guanosine-3',5'-bis(diphosphate) 3'-diphosphatase, EC 3.1.7.2
   H2O + Guanosine 3',5'-bis(diphosphate) => GDP + Diphosphate  (cytosol)
   Genes: WP_090788229.1 or WP_090791525.1

63. Gamma-glutamylcysteine synthetase, EC 6.3.2.2
   ATP + L-Cysteine + L-Glutamate => ADP + Gamma-L-Glutamyl-L-cysteine + H+ + Phosphate  (cytosol)
   Genes: WP_090787255.1 or WP_090787786.1

64. Glutathione synthetase, EC 6.3.2.3
   ATP + Gamma-L-Glutamyl-L-cysteine + Glycine => ADP + Reduced glutathione + H+ + Phosphate  (cytosol)

65. Formaldehyde glutathione ligase (spontaneous), EC 4.4.1.22
   Formaldehyde + Reduced glutathione <=> Hydroxymethylglutathione  (cytosol)
   Genes: none (spontaneous)

66. Formaldehyde dehydrogenase, EC 1.1.1, 1.1.1.284
   Hydroxymethylglutathione + NAD+ <=> S-Formylglutathione + H+ + NADH  (cytosol)
   Genes: WP_090789766.1 or WP_090795743.1

67. S-Formylglutathione hydralase, EC 3.1.2.12
   S-Formylglutathione + H2O => Formate + Reduced glutathione + H+  (cytosol)

68. Glutathione oxidoreductase, EC 1.8.1.7
   Oxidized glutathione + H+ + NADPH <=> 2 Reduced glutathione + NADP+  (cytosol)

69. Glutathione hydralase (periplasmic), EC 3.4.19, 3.4.19.13
   Reduced glutathione + H2O => Cys-Gly + L-Glutamate  (periplasm)
   Genes: WP_090787786.1

70. GTP cyclohydrolase I, EC 3.5.4.16
   GTP + H2O => 2-Amino-4-hydroxy-6-(erythro-1,2,3-trihydroxypropyl)dihydropteridine triphosphate + Formate + H+  (cytosol)
   Genes: WP_090791095.1 or WP_090802797.1 or WP_090804409.1

71. Dihydroneopterin triphosphate pyrophosphatase, EC 3.6.1.67
   2-Amino-4-hydroxy-6-(erythro-1,2,3-trihydroxypropyl)dihydropteridine triphosphate + H2O => Dihydroneopterin monophosphate + H+ + Diphosphate  (cytosol)
   Genes: WP_090786154.1 or WP_090787729.1 or WP_090788087.1 or WP_090796707.1 or WP_090797678.1 or WP_090805050.1

72. Dihydroneopterin monophosphate dephosphorylase, EC 3.6.1.-
   Dihydroneopterin monophosphate + H2O => Dihydroneopterin + Phosphate  (cytosol)
   Genes: WP_090787729.1 or WP_090796707.1 or WP_090804466.1

73. Dihydroneopterin aldolase reversible, EC 4.1.2.25
   Dihydroneopterin <=> 6-hydroxymethyl dihydropterin + Glycolaldehyde  (cytosol)
   Genes: WP_090804386.1

74. 6-hydroxymethyl-dihydropterin pyrophosphokinase, EC 2.7.6.3
   6-hydroxymethyl dihydropterin + ATP => 6-hydroxymethyl-dihydropterin pyrophosphate + AMP + H+  (cytosol)

75. GTP cyclohydrolase II (25drapp), EC 3.5.4.25
   GTP + 3 H2O => 2,5-Diamino-6-(ribosylamino)-4-(3H)-pyrimidinone 5'-phosphate + Formate + 2 H+ + Diphosphate  (cytosol)
   Genes: WP_090793893.1

76. Diaminohydroxyphosphoribosylaminopryrimidine deaminase (25drapp), EC 3.5.4.26
   2,5-Diamino-6-(ribosylamino)-4-(3H)-pyrimidinone 5'-phosphate + H+ + H2O => 5-Amino-6-(5'-phosphoribosylamino)uracil + Ammonium  (cytosol)
   Genes: WP_090797126.1

77. 5-amino-6-(5-phosphoribosylamino)uracil reductase, EC 1.1.1.193
   5-Amino-6-(5'-phosphoribosylamino)uracil + H+ + NADPH => 5-Amino-6-(5'-phosphoribitylamino)uracil + NADP+  (cytosol)
   Genes: WP_090795013.1 or WP_090797126.1

78. Pyrimidine phosphatase, EC 3.1.3.-
   5-Amino-6-(5'-phosphoribitylamino)uracil + H2O => 4-(1-D-Ribitylamino)-5-aminouracil + Phosphate  (cytosol)

79. GTP diphosphokinase, EC 2.7.6.5
   ATP + GTP => AMP + Guanosine 3'-diphosphate 5'-triphosphate + H+  (cytosol)
   Genes: WP_090788180.1 or WP_090790358.1 or WP_090791525.1

80. Guanosine 3'-diphosphate 5'-triphosphate 3'-diphosphatase, EC 3.1.7.2
   Guanosine 3'-diphosphate 5'-triphosphate + H2O => GTP + Diphosphate  (cytosol)
   Genes: WP_090788229.1 or WP_090791525.1

81. Guanosine-5'-triphosphate,3'-diphosphate diphosphatase, EC 3.6.1.40
   Guanosine 3'-diphosphate 5'-triphosphate + H2O => H+ + Phosphate + Guanosine 3',5'-bis(diphosphate)  (cytosol)
   Genes: WP_090791658.1

82. Hydroxymethylpyrimidine kinase (ATP), EC 2.7.1.49
   4-Amino-5-hydroxymethyl-2-methylpyrimidine + ATP => 4-Amino-2-methyl-5-phosphomethylpyrimidine + ADP + H+  (cytosol)
   Genes: WP_090787996.1 or WP_090802468.1

83. Phosphomethylpyrimidine kinase, EC 2.7.4.7
   4-Amino-2-methyl-5-phosphomethylpyrimidine + ATP => 2-Methyl-4-amino-5-hydroxymethylpyrimidine diphosphate + ADP  (cytosol)
   Genes: WP_090787996.1 or WP_090802468.1

84. 2-Methyl-4-amino-5-hydroxymethylpyrimidine diphosphatase
   2-Methyl-4-amino-5-hydroxymethylpyrimidine diphosphate + H2O => 4-Amino-2-methyl-5-phosphomethylpyrimidine + H+ + Phosphate  (cytosol)
   Genes: WP_090803142.1

85. Isochorismate synthase, EC 5.4.4.2
   Chorismate <=> Isochorismate  (cytosol)

86. Isochorismatase, EC 3.3.2.1
   H2O + Isochorismate => 2,3-Dihydro-2,3-dihydroxybenzoate + Pyruvate  (cytosol)
   Genes: WP_090800918.1

87. 2,3-dihydro-2,3-dihydroxybenzoate dehydrogenase, EC 1.3.1.28
   2,3-Dihydro-2,3-dihydroxybenzoate + NAD+ <=> 2,3-Dihydroxybenzoate + H+ + NADH  (cytosol)
   Genes: WP_090801345.1 or WP_090804725.1

88. 2,3-dihydroxybenzoate adenylate synthase, EC 2.7.7.58
   2,3-Dihydroxybenzoate + ATP => (2,3-Dihydroxybenzoyl)adenylate + Diphosphate  (cytosol)

89. Enterochelin synthase
   3 (2,3-Dihydroxybenzoyl)adenylate + 3 L-seryl-AMP => 6 AMP + Enterochelin + 9 H+  (cytosol)
   Genes: WP_090798707.1 or WP_090800616.1

90. 3-methyl-2-oxobutanoate hydroxymethyltransferase, EC 2.1.2.11
   3-Methyl-2-oxobutanoate + H2O + 5,10-Methylenetetrahydrofolate => 2-Dehydropantoate + 5,6,7,8-Tetrahydrofolate  (cytosol)
   Genes: WP_090790212.1

91. 2-dehydropantoate 2-reductase, EC 1.1.1.169
   2-Dehydropantoate + H+ + NADPH => NADP+ + (R)-Pantoate  (cytosol)
   Genes: WP_090789681.1 or WP_090795863.1

92. NAD diphosphatase, EC 3.6.1.9
   H2O + NAD+ => AMP + 2 H+ + NMN  (cytosol)
   Genes: WP_090788238.1 or WP_090793869.1 or WP_090799617.1

93. Nicotinamide-nucleotide adenylyltransferase, EC 2.7.7.18
   ATP + H+ + NMN => NAD+ + Diphosphate  (cytosol)
   Genes: WP_090791218.1

94. NAD kinase, EC 2.7.1.23
   ATP + NAD+ => ADP + H+ + NADP+  (cytosol)
   Genes: WP_090790671.1 or WP_090804992.1

95. NAD nucleosidase, EC 3.5.1.-
   H2O + NAD+ => ADPribose + H+ + Nicotinamide  (cytosol)

96. Nicotinamidase, EC 3.5.1.19
   H2O + Nicotinamide => Nicotinate + Ammonium  (cytosol)
   Genes: WP_090788700.1 or WP_090798859.1

97. NAD synthase (nh3), EC 6.3.1.5
   ATP + Deamino-NAD+ + Ammonium => AMP + H+ + NAD+ + Diphosphate  (cytosol)
   Genes: WP_090789943.1 or WP_090790214.1

98. Nmn hydrolysis, EC 3.1.3.5
   H2O + NMN => Phosphate + N Ribosylnicotinamide C11H15N2O5  (extracellular space)
   Genes: WP_090801367.1

99. Ribosylnicotinamide kinase, EC 2.7.1.22
   ATP + N Ribosylnicotinamide C11H15N2O5 => ADP + H+ + NMN  (cytosol)
   Genes: WP_090788120.1 or WP_090791218.1

100. (L-seryl)adenylate synthase
   ATP + H+ + L-Serine <=> Diphosphate + L-seryl-AMP  (cytosol)
   Genes: WP_090798744.1 or WP_090798790.1

101. O-succinylbenzoate-CoA synthase, EC 4.2.1.113
   2-Succinyl-6-hydroxy-2,4-cyclohexadiene-1-carboxylate => H2O + O-Succinylbenzoate  (cytosol)
   Genes: WP_090790007.1

102. O-succinylbenzoate-CoA ligase, EC 6.2.1.26
   ATP + CoA + O-Succinylbenzoate => AMP + Diphosphate + O-Succinylbenzoyl-CoA  (cytosol)
   Genes: WP_090786322.1 or WP_090791165.1

103. 1,4-dihydroxy-2-napthoyl-CoA synthase
   H+ + O-Succinylbenzoyl-CoA => 1,4-dihydroxy-2-napthoyl-CoA + H2O  (cytosol)

104. 1,4-dihydroxy-2-napthoyl-CoA thioesterase
   1,4-dihydroxy-2-napthoyl-CoA + H2O => CoA + 1,4-Dihydroxy-2-naphthoate + H+  (cytosol)
   Genes: WP_090800283.1

105. Tyrosine lyase, EC 4.1.99.19
   S-Adenosyl-L-methionine + NADPH + L-Tyrosine => P-Cresol + 5'-Deoxyadenosine + Dehydroglycine + H+ + L-Methionine + NADP+  (cytosol)

106. 5'-deoxyadenosine nuclosidase
   5'-Deoxyadenosine + H2O => 5'-deoxyribose + Adenine  (cytosol)

107. Coproporphyrinogen oxidase (O2 required), EC 1.3.3.3
   Coproporphyrinogen III + 2 H+ + O2 => 2 CO2 + 2 H2O + Protoporphyrinogen IX  (cytosol)
   Genes: WP_090789497.1

108. Protoporphyrinogen oxidase (aerobic), EC 1.3.3.4
   1.5 O2 + Protoporphyrinogen IX => 3 H2O + Protoporphyrin  (cytosol)
   Genes: WP_090791358.1 or WP_090793515.1 or WP_090794900.1

109. Ferrochelatase, EC 4.99.1.1
   Fe2+ + Protoporphyrin => 2 H+ + Protoheme  (cytosol)
   Genes: WP_090800493.1

110. Glutamate-1-semialdehyde aminotransferase, EC 5.4.3.8
   L-Glutamate 1-semialdehyde <=> 5-Amino-4-oxopentanoate  (cytosol)
   Genes: WP_090786822.1 or WP_090787494.1

111. Porphobilinogen synthase, EC 4.2.1.24
   2 5-Amino-4-oxopentanoate => H+ + 2 H2O + Porphobilinogen  (cytosol)
   Genes: WP_090791705.1

112. Hydroxymethylbilane synthase, EC 4.3.1.8
   H2O + 4 Porphobilinogen => Hydroxymethylbilane + 4 Ammonium  (cytosol)
   Genes: WP_090791699.1

113. Uroporphyrinogen-III synthase, EC 4.2.1.75
   Hydroxymethylbilane => H2O + Uroporphyrinogen III  (cytosol)
   Genes: WP_090788519.1 or WP_090791701.1

114. Uroporphyrinogen methyltransferase, EC 2.1.1.107
   2 S-Adenosyl-L-methionine + Uroporphyrinogen III => 2 S-Adenosyl-L-homocysteine + Dihydrosirohydrochlorin + H+  (cytosol)
   Genes: WP_090788519.1 or WP_090789253.1

115. Sirohydrochlorin dehydrogenase (NAD), EC 1.3.1.76
   Dihydrosirohydrochlorin + NAD+ => H+ + NADH + Sirohydrochlorin  (cytosol)
   Genes: WP_090789253.1

116. Sirohydrochlorin ferrochelatase, EC 4.99.1.4
   Fe2+ + Sirohydrochlorin => 3 H+ + Siroheme  (cytosol)
   Genes: WP_090789253.1

117. SHCHD3
   Dihydrosirohydrochlorin + NAD+ => H+ + NADH + Sirohydrochlorin 2  (cytosol)
   Genes: WP_090789253.1

118. Uroporphyrinogen decarboxylase (uroporphyrinogen III), EC 4.1.1.37
   4 H+ + Uroporphyrinogen III => 4 CO2 + Coproporphyrinogen III  (cytosol)
   Genes: WP_090794892.1

119. Glutamyl-tRNA reductase, EC 1.2.1.70
   L-Glutamyl-tRNA(Glu) + H+ + NADPH => L-Glutamate 1-semialdehyde + NADP+ + TRNA (Glu)  (cytosol)
   Genes: WP_090791696.1

120. Glutamyl-tRNA synthetase, EC 6.1.1.24
   ATP + L-Glutamate + TRNA (Glu) => AMP + L-Glutamyl-tRNA(Glu) + Diphosphate  (cytosol)
   Genes: WP_090790054.1

Genes: WP_090803142.1, WP_090793471.1, WP_090790442.1, WP_090793303.1, WP_090794784.1, WP_090795013.1, WP_090797126.1, WP_090797653.1, WP_090797872.1, WP_090804359.1, WP_090795652.1, WP_090792041.1, WP_090789497.1, WP_090793893.1, WP_090801345.1, WP_090804725.1, WP_090804647.1, WP_090789424.1, WP_090786863.1, WP_090786869.1, WP_090800283.1, WP_090804386.1, WP_090791734.1, WP_090804693.1, WP_090786409.1, WP_090786999.1, WP_090789699.1, WP_090789695.1, WP_090790704.1, WP_090797370.1, WP_090787729.1, WP_090796707.1, WP_090804466.1, WP_090786154.1, WP_090788087.1, WP_090797678.1, WP_090805050.1, WP_090790706.1, WP_090789681.1, WP_090795863.1, WP_090794301.1, WP_090797597.1, WP_090798707.1, WP_090800616.1, WP_090789766.1, WP_090795743.1, WP_090800493.1, WP_090794418.1, WP_090786562.1, WP_090791361.1, WP_090803196.1, WP_090803485.1, WP_090786822.1, WP_090787494.1, WP_090791525.1, WP_090788229.1, WP_090787255.1, WP_090787786.1, WP_090791696.1, WP_090790054.1, WP_090786410.1, WP_090792320.1, WP_090791095.1, WP_090802797.1, WP_090804409.1, WP_090791658.1, WP_090788180.1, WP_090790358.1, WP_090791699.1, WP_090787996.1, WP_090802468.1, WP_090800494.1, WP_090800918.1, WP_090790325.1, WP_090793845.1, WP_090786405.1, WP_090794308.1, WP_090804327.1, WP_090804329.1, WP_090790212.1, WP_090788238.1, WP_090793869.1, WP_090799617.1, WP_090790671.1, WP_090804992.1, WP_090789943.1, WP_090790214.1, WP_090791218.1, WP_090801367.1, WP_090788700.1, WP_090798859.1, WP_090804357.1, WP_090791456.1, WP_090787203.1, WP_090804363.1, WP_090788028.1, WP_090791101.1, WP_090786078.1, WP_090804355.1, WP_090791705.1, WP_090790168.1, WP_090797094.1, WP_090791358.1, WP_090793515.1, WP_090794900.1, WP_090791200.1, WP_090794119.1, WP_090786080.1, WP_090790313.1, WP_090800863.1, WP_090797130.1, WP_090797136.1, WP_090788120.1, WP_090798744.1, WP_090798790.1, WP_090789253.1, WP_090786322.1, WP_090791165.1, WP_090790007.1, WP_090802474.1, WP_090802479.1, WP_090787767.1, WP_090802476.1, WP_090802895.1, WP_090794096.1, WP_090788519.1, WP_090791701.1, WP_090794892.1